EMBL GEMs Anaerocolumna jejuensis DSM 15929: Cysteine Metabolism
Organism: Anaerocolumna jejuensis DSM 15929
11 reactions and 17 genes.
The model file names no subsystems; reactions are grouped by the subsystem or pathway that their identifiers have in BiGG, VMH, KEGG or MetaCyc, so a group may be only a fragment of its pathway.

reaction | equation | compartment | EC | gene rule | PMID
AMPTASECG: Alanyl aminopeptidase (cys-gly) | Cys-Gly + H2O → L-Cysteine + Glycine | cytosol | 3.4.13.18 | WP_073272392.1 or WP_073273998.1 or WP_073280284.1 | -
CYSDS: Cysteine Desulfhydrase | L-Cysteine + H2O → Hydrogen sulfide + Ammonium + Pyruvate | cytosol | 4.4.1.8 | WP_073277175.1 | -
CYSS: Cysteine synthase | O-Acetyl-L-serine + Hydrogen sulfide → Acetate + L-Cysteine + H+ | cytosol | 2.5.1.65 | WP_073274162.1 or WP_073277173.1 or WP_073279908.1 | -
CYSDSF: Cysteine desulfurase | L-Cysteine → L-Alanine + Sulfur | cytosol | - | WP_073272761.1 | -
CYSTA: Cysteine transaminase | 2-Oxoglutarate + L-Cysteine ⇌ L-Glutamate + Mercaptopyruvate | cytosol | 2.6.1.3 | WP_073279276.1 | -
SADT2: Sulfate adenyltransferase | ATP + GTP + H2O + Sulfate → Adenosine 5'-phosphosulfate + GDP + Phosphate + Diphosphate | cytosol | 2.7.7.4 | WP_073279880.1 or (WP_073272698.1 and WP_073272700.1) | -
ADSK: Adenylyl-sulfate kinase | Adenosine 5'-phosphosulfate + ATP → ADP + H+ + 3'-Phosphoadenylyl sulfate | cytosol | 2.7.1.25 | WP_073271943.1 | -
PAPSR: Phosphoadenylyl-sulfate reductase (thioredoxin) | 3'-Phosphoadenylyl sulfate + Reduced thioredoxin → 2 H+ + Adenosine 3',5'-bisphosphate + Sulfite + Oxidized thioredoxin | cytosol | 1.8.4.8 | WP_073275875.1 | -
BPNT: 3',5'-bisphosphate nucleotidase | H2O + Adenosine 3',5'-bisphosphate → AMP + Phosphate | cytosol | 3.1.3.7 | - | -
SERAT: Serine O-acetyltransferase | Acetyl-CoA + L-Serine ⇌ O-Acetyl-L-serine + CoA | cytosol | 2.3.1.30 | WP_073279456.1 or WP_073279943.1 | -
SLCYSS: O-acetyl-L-serine sulfhydrylase | O-Acetyl-L-serine + Thiosulfate → Acetate + S-Sulfo-L-cysteine | cytosol | 2.5.1.47 | WP_073274557.1 | -